Organism: Peribacillus loiseleuriae. Proteins placed by automatic annotation (unreviewed entries).

Member: thymidylate synthase (EC 2.1.1.45). Genes: thyA (AC625_14090, A0A0K9GV45)
  dUMP + (6R)-5,10-methylene-5,6,7,8-tetrahydrofolate = 7,8-dihydrofolate + dTMP [RHEA:12104]

Pathway: dTTP biosynthesis (pyrimidine metabolism) in Peribacillus loiseleuriae.
